Fatty acids biosynthesis in Constantimarinum furrinae ALE3EI

Genome GCF_014295415.1 (Bacteroidota); 14 of 15 orthologous groups present.

- AccA, Acetyl-CoA carboxylase alpha subunit (COG0825; EC 6.4.1.2): ALE3EI_RS00195 (WP_186989645.1, 317 aa)
  hydrogencarbonate + acetyl-CoA + ATP = malonyl-CoA + ADP + phosphate + H(+)
- AccB, Biotin carboxyl carrier protein (COG0511): ALE3EI_RS04845 (WP_186991431.1, 163 aa)
- AccD, Acetyl-CoA carboxylase beta subunit (COG0777; EC 6.4.1.2): ALE3EI_RS01630 (WP_186990181.1, 288 aa)
  hydrogencarbonate + acetyl-CoA + ATP = malonyl-CoA + ADP + phosphate + H(+)
- FabD, Malonyl CoA-acyl carrier protein transacylase (COG0331; EC 2.3.1.39): ALE3EI_RS06705 (WP_186992176.1, 293 aa)
  holo-[ACP] + malonyl-CoA = malonyl-[ACP] + CoA
- FabH, 3-oxoacyl-[acyl-carrier-protein] synthase III (COG0332; EC 2.3.1.41;EC 2.3.1.180): ALE3EI_RS04840 (WP_186991428.1, 331 aa), ALE3EI_RS07285 (WP_186987630.1, 352 aa), ALE3EI_RS08765 (WP_186987895.1, 336 aa)
  a fatty acyl-[ACP] + malonyl-[ACP] + H(+) = a 3-oxoacyl-[ACP] + holo-[ACP] + CO2; malonyl-[ACP] + acetyl-CoA + H(+) = 3-oxobutanoyl-[ACP] + CO2 + CoA
- FabG, 3-oxoacyl-[acyl-carrier-protein] reductase (COG1028; EC 1.1.1.100): ALE3EI_RS01390 (WP_186990091.1, 261 aa), ALE3EI_RS06125 (WP_186991969.1, 243 aa), ALE3EI_RS06910 (WP_186987560.1, 200 aa), ALE3EI_RS09380 (WP_186988051.1, 293 aa), ALE3EI_RS10795 (WP_186988549.1, 248 aa), ALE3EI_RS11230 (WP_186988708.1, 258 aa)
  a (3R)-hydroxyacyl-[ACP] + NADP(+) = a 3-oxoacyl-[ACP] + NADPH + H(+)
- FabA, 3-hydroxymyristoyl/3-hydroxydecanoyl-[acyl carrier protein] dehydratase (COG0764; EC 4.2.1.59): ALE3EI_RS06185 (WP_186991991.1, 123 aa), ALE3EI_RS10765 (WP_186988537.1, 468 aa), ALE3EI_RS11225 (WP_186988706.1, 147 aa)
  a (3R)-hydroxyacyl-[ACP] = a (2E)-enoyl-[ACP] + H2O
- FabI, Enoyl-[acyl-carrier-protein] reductase (COG0623; EC 1.3.1.9): ALE3EI_RS13575 (WP_186989559.1, 272 aa)
  a 2,3-saturated acyl-[ACP] + NAD(+) = a (2E)-enoyl-[ACP] + NADH + H(+)
- FabB, 3-oxoacyl-[acyl-carrier-protein] synthase (COG0304; EC 2.3.1.41): ALE3EI_RS03520 (WP_233279990.1, 386 aa), ALE3EI_RS05060 (WP_186991531.1, 417 aa), ALE3EI_RS06145 (WP_186991977.1, 380 aa), ALE3EI_RS06165 (WP_262891078.1, 406 aa), ALE3EI_RS06170 (WP_186991985.1, 341 aa), ALE3EI_RS11220 (WP_186992361.1, 423 aa)
  a fatty acyl-[ACP] + malonyl-[ACP] + H(+) = a 3-oxoacyl-[ACP] + holo-[ACP] + CO2
- PaaJ, Acetyl-CoA acetyltransferase (COG0183; EC 2.3.1.9): ALE3EI_RS06905 (WP_186987559.1, 401 aa), ALE3EI_RS09770 (WP_186988178.1, 396 aa), ALE3EI_RS11530 (WP_186988812.1, 392 aa)
  2 acetyl-CoA = acetoacetyl-CoA + CoA
- FadB, 3-hydroxyacyl-CoA dehydrogenase (COG1250; EC 1.1.1.35): ALE3EI_RS06895 (WP_186987557.1, 387 aa), ALE3EI_RS09775 (WP_186988180.1, 802 aa), ALE3EI_RS13510 (WP_186989535.1, 296 aa)
  a (3S)-3-hydroxyacyl-CoA + NAD(+) = a 3-oxoacyl-CoA + NADH + H(+)
- CaiD, Enoyl-CoA hydratase/carnithine racemase (COG1024; EC 4.2.1.17;EC 4.2.1.149): ALE3EI_RS04195 (WP_186991141.1, 260 aa), ALE3EI_RS06890 (WP_186987556.1, 259 aa), ALE3EI_RS06920 (WP_186987562.1, 250 aa), ALE3EI_RS09775 (WP_186988180.1, 802 aa)
  (1) a 4-saturated-(3S)-3-hydroxyacyl-CoA = a (3E)-enoyl-CoA + H2O. (2) a (3S)-3-hydroxyacyl-CoA = a (2E)-enoyl-CoA + H2O; (R)-carnitinyl-CoA = crotonobetainyl-CoA + H2O
- CaiA, Acyl-CoA dehydrogenase (COG1960; EC 1.3.99.-): ALE3EI_RS03180 (WP_186990771.1, 392 aa), ALE3EI_RS03670 (WP_186990952.1, 454 aa), ALE3EI_RS07150 (WP_186987607.1, 380 aa), ALE3EI_RS08565 (WP_186987863.1, 388 aa), ALE3EI_RS09765 (WP_186988176.1, 602 aa)
- AcpP, Acyl carrier protein (COG0236): ALE3EI_RS05055 (WP_034259990.1, 77 aa), ALE3EI_RS06160 (WP_186991983.1, 85 aa), ALE3EI_RS11215 (WP_186988704.1, 82 aa)
Not found in this genome: AccC (COG0439)
